MapMan bin: Photosynthesis > photophosphorylation > chlororespiration > NADH dehydrogenase-like (NDH) complex > lumen subcomplex L > component PnsL2/PQL1
Species: Elaeis guineensis
Database: MapMan bin assignment (PLAZA 5.0)
Identifier: 1.1.8.1.4.2
Parent bin: Photosynthesis > photophosphorylation > chlororespiration > NADH dehydrogenase-like (NDH) complex > lumen subcomplex L

Genes assigned to this bin (1):
- p5.00_sc00036_p0014
